# Two-component system - Brevibacterium sp. CS2
KEGG pathway bri02020
Organism: Brevibacterium sp. CS2 (Prokaryotes > Bacteria > Actinomycetota > Brevibacterium)
Genes are placed on KEGG's reference pathway by orthology. The organism may not use every step.
Class: Environmental Information Processing > Signal transduction

Two-component signal transduction systems enable bacteria to sense, respond, and adapt to changes in their environment or in their intracellular state. Each two-component system consists of a sensor protein-histidine kinase (HK) and a response regulator (RR). In the prototypical two-component pathway, the sensor HK phosphorylates its own conserved His residue in response to a signal(s) in the environment. Subsequently, the phosphoryl group of HK is transferred onto a specific Asp residue on the RR. The activated RR can then effect changes in cellular physiology, often by regulating gene expression. Two-component pathways thus often enable cells to sense and respond to stimuli by inducing changes in transcription.

Interactions and regulation (reference wiring, genes placed by orthology):
- Key: -> activation, -| inhibition, => induced expression, =| repressed expression, --- binding, -+- dissociation, ..> indirect effect, -/- lost interaction, ... state change.
- Orthophosphate is linked to FDF13_05975 [senX3] (relation type not given)
- FDF13_05975 [senX3] -> FDF13_05980 [regX3] (phosphorylation)
- FDF13_05980 [regX3] => FDF13_05865 [pstS]; FDF13_05975 [senX3]
- FDF13_06630 [desK] -> FDF13_06625 [desR] (phosphorylation)
- FDF13_08260 [mtrB] -> FDF13_08255 [mtrA] (phosphorylation)
- FDF13_08255 [mtrA] => dnaA

Genes:
- FDF13_05975: two-component sensor histidine kinase [K07768; EC 2.7.13.3]
- FDF13_05980: response regulator transcription factor [K07776]
- FDF13_05865: phosphate ABC transporter substrate-binding protein PstS [K02040]
- FDF13_11475: heme A synthase [K02259; EC 1.17.99.9]
- FDF13_06250: trypsin-like serine protease [K08372; EC 3.4.21.-]
- FDF13_08260: HAMP domain-containing histidine kinase [K07654; EC 2.7.13.3]
- FDF13_08255: response regulator transcription factor [K07670]
- dnaA (FDF13_03925): chromosomal replication initiator protein DnaA [K02313]
- FDF13_01535: endonuclease [K18353]
- FDF13_01055: CoA ester lyase [K01644; EC 4.1.3.34]
- FDF13_04930: CoA ester lyase [K01644; EC 4.1.3.34]
- FDF13_14050: CoA ester lyase [K01644; EC 4.1.3.34]
- FDF13_06630: hypothetical protein [K07778; EC 2.7.13.3]
- FDF13_06625: response regulator transcription factor [K07693]
- FDF13_05580: hypothetical protein [K02651]
- FDF13_07280: hypothetical protein [K02651]
- cpaB (FDF13_05635): Flp pilus assembly protein CpaB [K02279]
- FDF13_05630: hypothetical protein [K02282]
- FDF13_01240: TadA family conjugal transfer-associated ATPase [K02283; EC 7.4.2.8]
- FDF13_05620: CpaF family protein [K02283; EC 7.4.2.8]
- FDF13_07295: CpaF family protein [K02283; EC 7.4.2.8]
- FDF13_01235: type II secretion system F family protein [K12510]
- FDF13_05615: hypothetical protein [K12510]
- FDF13_07290: type II secretion system F family protein [K12510]
- FDF13_01230: hypothetical protein [K12511]
- FDF13_05610: type II secretion system F family protein [K12511]
- FDF13_07285: type II secretion system F family protein [K12511]
- FDF13_13760: P-II family nitrogen regulator [K04751]
- FDF13_10750: glutamine synthetase [K01915; EC 6.3.1.2]
- glnA (FDF13_10790): type I glutamate--ammonia ligase [K01915; EC 6.3.1.2]
- FDF13_02915: short-chain fatty acid transporter [K02106]
- FDF13_03140: thiolase domain-containing protein [K00626; EC 2.3.1.9]
- FDF13_04990: acetyl-CoA C-acyltransferase [K00626; EC 2.3.1.9]
- FDF13_09485: acetyl-CoA C-acetyltransferase [K00626; EC 2.3.1.9]
- FDF13_11270: acetyl-CoA C-acetyltransferase [K00626; EC 2.3.1.9]
- FDF13_01105: TRAP transporter substrate-binding protein DctP [K11688]
- FDF13_02505: C4-dicarboxylate ABC transporter substrate-binding protein [K11688]
- FDF13_04085: C4-dicarboxylate ABC transporter substrate-binding protein [K11688]
- FDF13_05815: C4-dicarboxylate ABC transporter substrate-binding protein [K11688]
- FDF13_06010: C4-dicarboxylate ABC transporter substrate-binding protein [K11688]
- FDF13_06470: C4-dicarboxylate ABC transporter substrate-binding protein [K11688]
- FDF13_06480: C4-dicarboxylate ABC transporter substrate-binding protein [K11688]
- FDF13_01095: TRAP transporter small permease subunit [K11689]
- FDF13_06490: TRAP transporter small permease [K11689]
- FDF13_01100: TRAP transporter large permease subunit [K11690]
- FDF13_06485: TRAP transporter large permease [K11690]
- FDF13_01280: Crp/Fnr family transcriptional regulator [K10914]
- glsA (FDF13_00640): glutaminase A [K01425; EC 3.5.1.2]
- FDF13_03295: glutaminase [K01425; EC 3.5.1.2]
- FDF13_12500: cytochrome ubiquinol oxidase subunit I [K00425; EC 7.1.1.7]
- cydB (FDF13_12495): cytochrome d ubiquinol oxidase subunit II [K00426; EC 7.1.1.7]
- FDF13_02540: low molecular weight phosphotyrosine protein phosphatase [K25307; EC 3.1.3.48]
- FDF13_05515: hypothetical protein [K25307; EC 3.1.3.48]
